Organism: Streptomonospora litoralis M2, genome GCF_004323735.1 (Actinomycetota); 1 of 7 orthologous groups of one pathway present.

- DotG, Type IVB secretion/DNA transfer system protein DotG/IcmE, contains pentapeptide repeats (COG1357): EKD16_RS13395 (WP_131098690.1, 245 aa), EKD16_RS22950 (WP_131102885.1, 275 aa)
Not found in this genome: DotC (COG6034), DotD (COG6035), DotE (COG6036), DotF (COG6037), DotH (COG6038), DotN (COG6039)

Pathway or system: Type IVB secretion/DNA transfer system.
